A KEGG organism pathway
Organism: Lynx rufus (bobcat) (Eukaryotes > Animals > Mammals > Carnivora)
Genes are placed on KEGG's reference pathway by orthology. The organism may not use every step.

## Interactions and regulation (reference wiring, genes placed by orthology)
- Key: -> activation, -| inhibition, => induced expression, =| repressed expression, --- binding, -+- dissociation, ..> indirect effect, -/- lost interaction, ... state change.
- 4-Aminobutanoate -> GABRA6 group (GABRA6, GABRB2, GABRB3, GABRD, GABRE, GABRQ, GABRP); GABBR2/GABBR1
- GABBR2/GABBR1 -> GNAI3 group (GNAI3, GNAI2, GNAI1, GNAO1, GNB1, GNB2, GNB3, GNB4, GNB5, GNG2, GNG3, GNG4, GNG5, GNG7, GNG8, GNG10, GNG11, GNG12, GNG14, GNG13, GNGT1, GNGT2, 124504777 [GNG3])
- GNAI3 group -> KCNJ6
- Morphine sulfate (USP)/Morphine hydrochloride hydrate (JP19)/Morphine (BAN) -> OPRM1
- OPRM1 -> GNAI3 group
- GNAI3 group -> KCNJ3 group (KCNJ3, KCNJ6, KCNJ9, KCNJ5)
- GNAI3 group -| ADCY1 group (ADCY1, ADCY2, ADCY3, ADCY4, ADCY5, ADCY6, ADCY7, ADCY8, ADCY9); CACNA1A/CACNA1B
- ADCY1 group -> 3',5'-Cyclic AMP
- 3',5'-Cyclic AMP -> PRKACB/PRKACA
- GRK2 group (GRK2, GRK3, GRK5, GRK6, GRK4) -> OPRM1 (phosphorylation)
- OPRM1 -> GNAS/124503255 [GNAS]
- GNAI3 group -> ADCY1 group
- PRKACB/PRKACA -> GNAI3 group (phosphorylation)
- GNAS/124503255 [GNAS] -> ADCY1 group
- Dopamine -> DRD1
- DRD1 -> GNAS/124503255 [GNAS]
- ARRB1/ARRB2 --- OPRM1
- PRKCA/PRKCB/PRKCG -> ADCY1 group
- PRKCA/PRKCB/PRKCG -> GNAI3 group (phosphorylation)
- Adenosine -> ADORA1

## Genes
- GRK2 (124504590): beta-adrenergic receptor kinase 1 isoform X1 [K00910; EC 2.7.11.15]
- GRK3 (124518213): beta-adrenergic receptor kinase 2 [K00910; EC 2.7.11.15]
- PRKCA (124513500): protein kinase C alpha type isoform X1 [K02677; EC 2.7.11.13]
- DRD1 (124506839): dopamine receptor D1 [K04144]
- OPRM1 (124528129): mu-type opioid receptor isoform X1 [K04215]
- ADORA1 (124510399): adenosine receptor A1 [K04265]
- CACNA1A (124523140): voltage-dependent calcium channel P/Q type alpha-1A [K04344]
- PRKACB (124514583): cAMP-dependent protein kinase catalytic subunit beta isoform X1 [K04345; EC 2.7.11.11]
- PRKACA (124524048): cAMP-dependent protein kinase catalytic subunit alpha isoform X1 [K04345; EC 2.7.11.11]
- GNG12 (124516147): guanine nucleotide-binding protein G(I)/G(S)/G(O) subunit gamma-12 [K04347]
- GNG14 (124523582): guanine nucleotide-binding protein G(I)/G(S)/G(O) subunit gamma-12 [K04347]
- ARRB1 (124505780): beta-arrestin [K04439]
- ARRB2 (124519477): beta-arrestin [K04439]
- GNAO1 (124511323): guanine nucleotide-binding protein G(o) subunit alpha-like [K04534]
- GNB1 (124514958): guanine nucleotide-binding protein G(I)/G(S)/G(T) subunit beta-1 [K04536]
- GNB2 (124519383): guanine nucleotide-binding protein G(I)/G(S)/G(T) subunit beta-2 [K04537]
- GNB4 (124527017): guanine nucleotide-binding protein subunit beta-4 isoform X1 [K04538]
- GNB5 (124508581): guanine nucleotide-binding protein subunit beta-5 [K04539]
- 124504777: guanine nucleotide-binding protein G(I)/G(S)/G(O) subunit gamma-3-like [K04540]
- GNG3 (124504946): guanine nucleotide-binding protein G(I)/G(S)/G(O) subunit gamma-3 [K04540]
- GNG4 (124518716): guanine nucleotide-binding protein G(I)/G(S)/G(O) subunit gamma-4 [K04541]
- GNG5 (124514905): guanine nucleotide-binding protein G(I)/G(S)/G(O) subunit gamma-5 [K04542]
- GNG7 (124524944): guanine nucleotide-binding protein G(I)/G(S)/G(O) subunit gamma-7 [K04543]
- GNG8 (124510994): guanine nucleotide-binding protein G(I)/G(S)/G(O) subunit gamma-8 [K04544]
- GNG10 (124503016): guanine nucleotide-binding protein G(I)/G(S)/G(O) subunit gamma-10 [K04545]
- GNG11 (124523593): guanine nucleotide-binding protein G(I)/G(S)/G(O) subunit gamma-11 [K04546]
- GNG13 (124525585): guanine nucleotide-binding protein G(I)/G(S)/G(O) subunit gamma-13 [K04547]
- GNGT1 (124522836): guanine nucleotide-binding protein G(T) subunit gamma-T1 [K04548]
- GNGT2 (124513259): uncharacterized protein LOC124513259 isoform X1 [K04549]
- GABBR2 (124502272): gamma-aminobutyric acid type B receptor subunit 2 [K04615]
- GABBR1 (124528989): gamma-aminobutyric acid type B receptor subunit 1 [K04615]
- GNAI3 (124514443): guanine nucleotide-binding protein G(i) subunit alpha [K04630]
- GNAI2 (124523010): guanine nucleotide-binding protein G(i) subunit alpha [K04630]
- GNAI1 (124524167): guanine nucleotide-binding protein G(i) subunit alpha [K04630]
- GNAS (124503012): guanine nucleotide-binding protein G(s) subunit alpha [K04632]
- 124503255: guanine nucleotide-binding protein G(s) subunit alpha [K04632]
- CACNA1B (124522384): voltage-dependent calcium channel N type alpha-1B [K04849]
- KCNJ3 (124516578): G protein-activated inward rectifier potassium channel 1 [K04997]
- KCNJ5 (124505372): G protein-activated inward rectifier potassium channel 4 [K04999]
- KCNJ6 (124527316): G protein-activated inward rectifier potassium channel 2 [K05000]
- KCNJ9 (124521864): G protein-activated inward rectifier potassium channel 3 [K05002]
- GABRA6 (124507043): gamma-aminobutyric acid receptor subunit alpha-6 [K05175]
- GABRB2 (124507048): gamma-aminobutyric acid receptor subunit beta-2 isoform X1 [K05181]
- GABRB3 (124517306): gamma-aminobutyric acid receptor subunit beta-3 isoform X1 [K05181]
- GABRD (124514360): gamma-aminobutyric acid receptor subunit delta [K05184]
- GABRE (124525353): gamma-aminobutyric acid receptor subunit epsilon [K05185]
- GABRP (124506900): gamma-aminobutyric acid receptor subunit pi [K05189]
- GABRQ (124525374): gamma-aminobutyric acid receptor subunit theta [K05192]
- GNB3 (124502071): guanine nucleotide-binding protein G(I)/G(S)/G(T) subunit beta-3 [K07825]
- GNG2 (124512197): guanine nucleotide-binding protein G(I)/G(S)/G(O) subunit gamma-2 [K07826]
- ADCY1 (124524637): adenylate cyclase 1 [K08041; EC 4.6.1.1]
- ADCY2 (124508049): adenylate cyclase 2 [K08042; EC 4.6.1.1]
- ADCY3 (124503617): adenylate cyclase 3 [K08043; EC 4.6.1.1]
- ADCY4 (124508863): adenylate cyclase 4 [K08044; EC 4.6.1.1]
- ADCY5 (124526579): adenylate cyclase 5 [K08045; EC 4.6.1.1]
- ADCY6 (124501854): adenylate cyclase 6 [K08046; EC 4.6.1.1]
- ADCY7 (124511307): adenylate cyclase 7 [K08047; EC 4.6.1.1]
- ADCY8 (124507481): adenylate cyclase 8 [K08048; EC 4.6.1.1]
- ADCY9 (124517827): adenylate cyclase 9 [K08049; EC 4.6.1.1]
- GRK5 (124507182): G protein-coupled receptor kinase 5 [K08291; EC 2.7.11.16]
- GRK6 (124519975): G protein-coupled receptor kinase 6 [K08291; EC 2.7.11.16]
- GRK4 (124522652): G protein-coupled receptor kinase 4-like [K08291; EC 2.7.11.16]
- PDE4B (124515720): cAMP-specific 3',5'-cyclic phosphodiesterase 4B isoform X1 [K13293; EC 3.1.4.53]
- PDE3B (124504956): cGMP-inhibited 3',5'-cyclic phosphodiesterase B [K13296; EC 3.1.4.17]
- PDE11A (124515380): dual 3',5'-cyclic-AMP and -GMP phosphodiesterase 11 [K13298; EC 3.1.4.17, 3.1.4.35]
- PDE1B (124502352): calcium/calmodulin-dependent 3',5'-cyclic nucleotide phosphodiesterase [K13755; EC 3.1.4.17]
- PDE1A (124515630): calcium/calmodulin-dependent 3',5'-cyclic nucleotide phosphodiesterase [K13755; EC 3.1.4.17]
- PDE1C (124523447): calcium/calmodulin-dependent 3',5'-cyclic nucleotide phosphodiesterase [K13755; EC 3.1.4.17]
- SLC32A1 (124503044): solute carrier family 32 (vesicular inhibitory amino acid transporter) [K15015]
- PDE2A (124504896): cGMP-dependent 3',5'-cyclic phosphodiesterase [K18283; EC 3.1.4.17]
- PDE7B (124528612): cAMP-specific 3',5'-cyclic phosphodiesterase 7B [K18436; EC 3.1.4.53]
- PDE10A (124521985): cAMP and cAMP-inhibited cGMP 3',5'-cyclic phosphodiesterase 10 [K18438; EC 3.1.4.17, 3.1.4.35]
- PDE3A (124502072): cGMP-inhibited 3',5'-cyclic phosphodiesterase A [K19021; EC 3.1.4.17]
- PRKCB (124517730): protein kinase C beta type isoform X1 [K19662; EC 2.7.11.13]
- PRKCG (124527789): protein kinase C gamma type [K19663; EC 2.7.11.13]

The pathway described above: Morphine addiction - Lynx rufus (bobcat)
KEGG pathway lruf05032
Class: Human Diseases > Substance dependence
